Polypeptide chain elongation in Crotalus adamanteus

Class: Protein biosynthesis. Proteins placed by automatic annotation (unreviewed entries).

Member: protein-synthesizing GTPase (EC 3.6.5.3). Genes: GFM1 (A0A0F7Z8V3)
  GTP + H2O = GDP + phosphate + H(+) [RHEA:19669]
